Organism: Citrus clementina
Source: MapMan bin assignment (PLAZA 5.0)

Serine O-alpha-galactosyltransferase (1):
LOC18053601

Beta-1,2-arabinosyltransferase (1):
- LOC18041379 (arabinosyltransferase RRA3)

Beta-1,3-arabinofuranosyltransferase (1):
LOC18040026

MapMan bin: Cell wall organisation > cell wall proteins > hydroxyproline-rich glycoprotein activities > extensin activities > extensin glycosylation
Identifier: 21.4.1.3.3
Parent bin: Cell wall organisation > cell wall proteins > hydroxyproline-rich glycoprotein activities > extensin activities
Child terms with annotated genes: Cell wall organisation > cell wall proteins > hydroxyproline-rich glycoprotein activities > extensin activities > extensin glycosylation > extensin serine O-alpha-galactosyltransferase (1); Cell wall organisation > cell wall proteins > hydroxyproline-rich glycoprotein activities > extensin activities > extensin glycosylation > extensin beta-1,2-arabinosyltransferase (1); Cell wall organisation > cell wall proteins > hydroxyproline-rich glycoprotein activities > extensin activities > extensin glycosylation > extensin beta-1,3-arabinofuranosyltransferase (XEG113) (1)
